# Protein export - Phenylobacterium sp. NIBR 498073
KEGG pathway phey03060
Organism: Phenylobacterium sp. NIBR 498073 (Prokaryotes > Bacteria > Alphaproteobacteria > Phenylobacterium)
Derived from the reference map by orthology, which does not show that the pathway is active here.
Only part of this genome's gene assignments is listed here.
Class: Genetic Information Processing > Folding, sorting and degradation

Genes:
arsA (O4N75_06670): arsenite/tail-anchored protein-transporting ATPase [K01551; EC 7.3.2.7, 7.3.-.-]
ffs (O4N75_19900): signal recognition particle 4.5S RNA [K01983]
secA (O4N75_17830): preprotein translocase subunit SecA [K03070; EC 7.4.2.8]
secB (O4N75_00405): preprotein translocase subunit SecB [K03071]
secE (O4N75_14690): preprotein translocase subunit SecE [K03073]
secF (O4N75_10475): preprotein translocase subunit SecF [K03074]
secG (O4N75_12985): preprotein translocase subunit SecG [K03075]
secY (O4N75_14480): preprotein translocase subunit SecY [K03076]
lepB (O4N75_13720): signal peptidase I [K03100; EC 3.4.21.89]
lspA (O4N75_03310): signal peptidase II [K03101; EC 3.4.23.36]
ffh (O4N75_01695): signal recognition particle subunit SRP54 [K03106; EC 3.6.5.4]
ftsY (O4N75_21065): fused signal recognition particle receptor [K03110]
tatB (O4N75_10425): sec-independent protein translocase protein TatB [K03117]
tatC (O4N75_10430): sec-independent protein translocase protein TatC [K03118]
yajC (O4N75_10465): preprotein translocase subunit YajC [K03210]
yidC (O4N75_03555): YidC/Oxa1 family membrane protein insertase [K03217]
